Organism: Mus musculus
Source: Rat Genome Database disease ontology annotations
Evidence codes: ISO sequence orthology

Genes annotated directly (18):
- Alg1 (ALG1 chitobiosyldiphosphodolichol beta-mannosyltransferase): ISO from ClinVar PMID:17576681
- Atp1a2 (ATPase, Na+/K+ transporting, alpha 2 polypeptide): ISO from ClinVar PMID:30311386
- Csf1r (colony stimulating factor 1 receptor): ISO from ClinVar PMID:22197934
- Ddx3x (DEAD box helicase 3, X-linked): ISO from ClinVar PMID:22722829
- Dennd5b (DENN domain containing 5B): ISO from ClinVar PMID:25741868
- Ears2 (glutamyl-tRNA synthetase 2, mitochondrial): ISO from ClinVar PMID:22492562
- Eif2s3x (eukaryotic translation initiation factor 2, subunit 3, structural gene X-linked): ISO from ClinVar PMID:25741868
- Grin2a (glutamate receptor, ionotropic, NMDA2A (epsilon 1)): ISO from ClinVar PMID:25741868
- Grn (granulin): ISO from ClinVar PMID:16199547
- Hgsnat (heparan-alpha-glucosaminide N-acetyltransferase): ISO from ClinVar PMID:25741868
- Htra1 (HtrA serine peptidase 1): ISO from ClinVar PMID:25741868
- L1cam (L1 cell adhesion molecule): ISO from CTD PMID:7920660
- Mef2c (myocyte enhancer factor 2C): ISO from ClinVar
- Nalcn (sodium leak channel, non-selective): ISO from ClinVar PMID:25683120
- Plat (plasminogen activator, tissue): ISO from CTD PMID:12690208
- Slc20a2 (solute carrier family 20, member 2): ISO from ClinVar PMID:23334463
- Trrap (transformation/transcription domain-associated protein): ISO from ClinVar PMID:25741868
- Zfp292 (zinc finger protein 292): ISO from ClinVar

Further genes annotated to more specific terms (6):
Mapt Tbk1 Asxl3 Prnp Aff2 Cacna1a

Disease: aphasia
A language disorder that involves an acquired impairment of any language modality such as producing or comprehending spoken or written language.
Identifier: DOID:0060046
Synonyms: Acquired Aphasia; Ageusic Aphasia; ageusic aphasias; Alogia; alogias; Anepia
Parent terms: is a language disorder
Child terms with annotated genes: primary progressive aphasia (4); Broca Aphasia (3)
